A KEGG organism pathway
Organism: Parabacteroides faecis (Prokaryotes > Bacteria > Bacteroidota > Parabacteroides)
Projected from a reference pathway through KEGG orthologs, so not all of it need apply to this organism.

Reaction sequence 1:
(1) Pyruvate => (R)-2-Methylmalate. Acetyl-CoA + Pyruvate + H2O <=> (R)-2-Methylmalate + CoA (R07399, EC 2.3.3.21). Catalysed by (R)-citramalate synthase: NXY11_15445.
(2) (R)-2-Methylmalate <=> 2-Methylmaleate. (R)-2-Methylmalate <=> 2-Methylmaleate + H2O (R03896, EC 4.2.1.35). Catalysed by 3-isopropylmalate/(R)-2-methylmalate dehydratase large subunit: leuC (NXY11_15460); 3-isopropylmalate/(R)-2-methylmalate dehydratase small subunit: leuD (NXY11_15455).
(3) 2-Methylmaleate <=> D-erythro-3-Methylmalate. 2-Methylmaleate + H2O <=> D-erythro-3-Methylmalate (R03898, EC 4.2.1.35). Catalysed by 3-isopropylmalate/(R)-2-methylmalate dehydratase large subunit: leuC; 3-isopropylmalate/(R)-2-methylmalate dehydratase small subunit: leuD.
(4) D-erythro-3-Methylmalate <=> 2-Oxobutanoate. 2-Oxobutanoate + CO2 + NADH + H+ <=> D-erythro-3-Methylmalate + NAD+ (R00994, EC 1.1.1.85). Catalysed by 3-isopropylmalate dehydrogenase: leuB (NXY11_15435).

Further reactions:
  Pyruvate => (S)-2-Acetolactate. (S)-2-Acetolactate + CO2 <=> 2 Pyruvate (R00226, EC 2.2.1.6). Catalysed by acetolactate synthase I/II/III large subunit: ilvB (NXY11_15555); acetolactate synthase I/III small subunit: ilvN (NXY11_15550).
  Itaconate <=> Itaconyl-CoA. ATP + Itaconate + CoA <=> ADP + Orthophosphate + Itaconyl-CoA (R02404, EC 6.2.1.5). Catalysed by succinyl-CoA synthetase alpha subunit: sucD (NXY11_09010); succinyl-CoA synthetase beta subunit: sucC (NXY11_09015).

This pathway is C5-Branched dibasic acid metabolism - Parabacteroides faecis.
KEGG pathway pfai00660
Class: Metabolism > Carbohydrate metabolism

Modules complete in this genome:
  Isoleucine biosynthesis, pyruvate => 2-oxobutanoate (M00535)
